Protoheme biosynthesis in Sphaerimonospora thailandensis

Class: Porphyrin-containing compound metabolism. Proteins placed by automatic annotation (unreviewed entries).

Member: coproporphyrinogen III oxidase (coproporphyrin-forming) (EC 1.3.3.15). Genes: hemY (Mth01_17770, A0A8J3R7N0)
  coproporphyrinogen III + 3 O2 = coproporphyrin III + 3 H2O2 [RHEA:43436]
Member: coproporphyrin ferrochelatase (EC 4.99.1.9). Genes: hemH (Mth01_16420, A0A8J3R7F8)
  Fe-coproporphyrin III + 2 H(+) = coproporphyrin III + Fe(2+) [RHEA:49572]
